L-tyrosine biosynthesis III

Organism: Glycine max
Source: SoyCyc table of 20230103 (computationally predicted pathway/genome database)

Identifier: PWY-6120
Pathway class: L-tyrosine Biosynthesis
Expected taxonomic range: Embryophyta; Fungi; Bacteria
References: PMID 12354106, 4206476, 4379953, 15171683, 2590341

Summary (from the reference record of this pathway):
General Background The three aromatic amino acids, L-tryptophan, L-tyrosine, and L-phenylalanine, derived from the common precursor chorismate, are constituents of proteins, and precursors of many plant secondary metabolites. Two steps are required for conversion of prephenate to L-tyrosine: a dehydrogenation/decarboxylation and a transamination. Two possible routes for this conversion are known. In the route described in tyrosine biosynthesis I the decarboxylation occurs first, resulting in the intermediate 4-hydroxyphenylpyruvate, followed by a transamination to L-tyrosine. In the second route, described here, transamination occurs first, resulting in formation of L-arogenate, which is subsequently decarboxylated to L-tyrosine. While the first route has been confirmed in many microorganisms, including E.coli and yeast, some other bacteria, including cyanobacteria, as well as many plants, employ the arogenate route [PMID 4206476, 3298985]. The two routes have been reported to co-exist in many microorganisms. In addition, the 4-hydroxyphenylpyruvate route cannot be completely ruled out for plants based on these facts: 1) early studies detected prephenate dehydrogenase activity in mung bean shoots [PMID 4379953]. 2) the Arabidopsis arogenate dehydrogenase TyrAAT2 presents a weak prephenate dehydrogenase activity [PMID 12354106], even though the high Km for prephenate and low specific activity of prephenate dehydrogenase reaction indicates the reaction is unlikely physiologically significant. Two types of arogenate dehydrogenase are known, that utilze either NADP+ or NAD+. These two types are described by the pathways tyrosine biosynthesis II and tyrosine biosynthesis III, respectively. About This Pathway The two key reactions in this pathway are catalyzed by the enzymes prephenate aminotransferase and arogenate dehydrogenase, respectively. Arogenate is the branch-point and the immediate precursor for the synthesis of both tyrosine and phenylalanine. Arogenate dehydrogenase is the key enzyme channeling arogenate towards tyrosine synthesis. Its activity is strongly feedback inhibited by tyrosine. The Arabidopsis arogenate dehydrogenase [PMID 12354106], as well as the enzyme from the cyanobacterium Synechocystis sp. PCC 6803 [PMID 15171683], are strictly NADP-dependent (see tyrosine biosynthesis II). The enzymes from maize and the actinobacterium Actinoplanes missouriensis [PMID 2590341] are strictly NAD-dependent.

Reactions in order:
1. chorismate => prephenate (EC 5.4.99.5; CHORISMATEMUT-RXN)
   enzyme: chorismate mutase, encoded by Glyma.04G061100, Glyma.17G222700, Glyma.02G113000, Glyma.02G113100, Glyma.08G241000, Glyma.01G054500, Glyma.13G059400, Glyma.14G102700, Glyma.06G061700, Glyma.19G027100
2. prephenate + L-aspartate <=> L-arogenate + oxaloacetate (EC 2.6.1.78; PREPHENATE-ASP-TRANSAMINE-RXN)
   no enzyme is linked to this step in the database
3. prephenate + L-glutamate <=> L-arogenate + 2-oxoglutarate (EC 2.6.1.79; PREPHENATE-TRANSAMINE-RXN)
   no enzyme is linked to this step in the database
   follows step 1
4. L-arogenate + NAD+ => L-tyrosine + CO2 + NADH (EC 1.3.1.43; CYCLOHEXADIENYL-DEHYDROGENASE-RXN)
   enzyme: arogenate dehydrogenase, encoded by Glyma.02G260900
   follows step 2

Genes (11): Glyma.04G061100, Glyma.17G222700, Glyma.02G113000, Glyma.02G113100, Glyma.08G241000, Glyma.01G054500, Glyma.13G059400, Glyma.14G102700, Glyma.06G061700, Glyma.19G027100, Glyma.02G260900
